Organism: Mangrovibacillus cuniculi R1DC41, genome GCF_015482585.1 (Bacilli); 3 of 4 orthologous groups of one pathway present.

- ProB, Glutamate 5-kinase (COG0263; EC 2.7.2.11): G8O30_RS05820 (WP_239674036.1, 369 aa)
  L-glutamate + ATP = L-glutamyl 5-phosphate + ADP
- ProA, Gamma-glutamyl phosphate reductase (COG0014; EC 1.2.1.41): G8O30_RS05815 (WP_239674035.1, 414 aa)
  L-glutamate 5-semialdehyde + phosphate + NADP(+) = L-glutamyl 5-phosphate + NADPH + H(+)
- ProC, Pyrroline-5-carboxylate reductase (COG0345; EC 1.5.1.2): G8O30_RS02085 (WP_239673346.1, 268 aa), G8O30_RS05825 (WP_239674037.1, 298 aa), G8O30_RS08260 (WP_239671620.1, 276 aa)
  (1) L-proline + NAD(+) = (S)-1-pyrroline-5-carboxylate + NADH + 2 H(+). (2) L-proline + NADP(+) = (S)-1-pyrroline-5-carboxylate + NADPH + 2 H(+)
Not found in this genome: OCDMu (COG2423)

Pathway or system: Proline biosynthesis.
